Organism: Caballeronia temeraria. Proteins placed by automatic annotation (unreviewed entries).

Sub-pathway: AMP from IMP
Step 1 of 2: adenylosuccinate synthase (EC 6.3.4.4). Genes: purA (AWB76_06075, A0A158CX82)
  IMP + L-aspartate + GTP = N(6)-(1,2-dicarboxyethyl)-AMP + GDP + phosphate + 2 H(+) [RHEA:15753]
Step 2 of 2: adenylosuccinate lyase (EC 4.3.2.2). Genes: AWB76_06211 (A0A158CZI4)
  (2S)-2-[5-amino-1-(5-phospho-beta-D-ribosyl)imidazole-4-carboxamido]succinate = 5-amino-1-(5-phospho-beta-D-ribosyl)imidazole-4-carboxamide + fumarate [RHEA:23920]
  N(6)-(1,2-dicarboxyethyl)-AMP = fumarate + AMP [RHEA:16853]

Pathway: AMP biosynthesis via de novo pathway (purine metabolism) in Caballeronia temeraria.
